Galactose metabolism - Aneurinibacillus sp. XH2
KEGG pathway anx00052
Organism: Aneurinibacillus sp. XH2 (Prokaryotes > Bacteria > Bacilli > Aneurinibacillus)
Derived from the reference map by orthology, which does not show that the pathway is active here.
Class: Metabolism > Carbohydrate metabolism

Reactions
* UDP-alpha-D-galactose <=> UDP-glucose. UDP-glucose <=> UDP-alpha-D-galactose (R00291, EC 5.1.3.2). Catalysed by UDP-glucose 4-epimerase: ACH33_03720.
* D-Tagatose 6-phosphate <=> D-Tagatose 1,6-bisphosphate. D-Tagatose 6-phosphate + ATP <=> D-Tagatose 1,6-bisphosphate + ADP (R03236, EC 2.7.1.11). Catalysed by 6-phosphofructokinase 1: ACH33_13315.
* D-Tagatose 6-phosphate <=> D-Tagatose 1,6-bisphosphate. CTP + D-Tagatose 6-phosphate <=> CDP + D-Tagatose 1,6-bisphosphate (R03237, EC 2.7.1.11). Catalysed by 6-phosphofructokinase 1: ACH33_13315.
* D-Tagatose 6-phosphate <=> D-Tagatose 1,6-bisphosphate. UTP + D-Tagatose 6-phosphate <=> UDP + D-Tagatose 1,6-bisphosphate (R03238, EC 2.7.1.11). Catalysed by 6-phosphofructokinase 1: ACH33_13315.
* D-Tagatose 6-phosphate <=> D-Tagatose 1,6-bisphosphate. ITP + D-Tagatose 6-phosphate <=> IDP + D-Tagatose 1,6-bisphosphate (R03239, EC 2.7.1.11). Catalysed by 6-phosphofructokinase 1: ACH33_13315.
* D-Glucose 1-phosphate <=> alpha-D-Glucose 6-phosphate (R00959, EC 5.4.2.2). Catalysed by phosphoglucomutase: ACH33_13305; phosphomannomutase / phosphoglucomutase: ACH33_10745.
